# Exopolysaccharide biosynthesis - Litorivicinus lipolyticus
KEGG pathway llp00543
Organism: Litorivicinus lipolyticus (Prokaryotes > Bacteria > other Gammaproteobacteria > Litorivicinus)
The steps and any description are KEGG's general ones. This genome's genes are matched to them by orthology.
Class: Metabolism > Glycan biosynthesis and metabolism

Extracellular polysaccharides or exopolysaccharides (EPS) are diverse macromolecules synthesized by microorganisms and secreted into the surrounding environment. Major parts of biofilms for bacterial communities are formed by exopolysaccharides, such as colonic acid, alginate, Psl polysaccharide, poly-N-acetyl-glucosamine and vibrio polysaccharide. Other examples of EPSs include amylovoran and stewartan in plant-pathogenic bacteria, as well as industrially used xanthan.

## Genes
- cysE (GH975_03670): serine O-acetyltransferase [K00640; EC 2.3.1.30]
- GH975_05860: acyltransferase family protein [K16568]
- GH975_05880: UDP-N-acetylglucosamine--LPS N-acetylglucosamine transferase [K25903]
- GH975_05885: hypothetical protein [K25904]
